Organism: Mytilinidion resinicola. Proteins placed by automatic annotation (unreviewed entries).

Other members. Genes: BDZ99DRAFT_491236 (A0A6A6Y8P4), BDZ99DRAFT_524418 (A0A6A6Y9F7), BDZ99DRAFT_479940 (A0A6A6YBC2), BDZ99DRAFT_91844 (A0A6A6YEC3), BDZ99DRAFT_523902 (A0A6A6YF21), BDZ99DRAFT_420629 (A0A6A6YGM4), BDZ99DRAFT_420298 (A0A6A6YII6), BDZ99DRAFT_499634 (A0A6A6YJY3), BDZ99DRAFT_477576 (A0A6A6YJZ8), BDZ99DRAFT_31312 (A0A6A6YL10), BDZ99DRAFT_388781 (A0A6A6YL49), BDZ99DRAFT_385310 (A0A6A6YQC6), BDZ99DRAFT_386508 (A0A6A6YQR4), BDZ99DRAFT_386219 (A0A6A6YSP8), BDZ99DRAFT_187383 (A0A6A6Z1E5), BDZ99DRAFT_408215 (A0A6A6Z1Y8), BDZ99DRAFT_494130 (A0A6A6Z5H4), BDZ99DRAFT_132310 (A0A6A6Z7I6), BDZ99DRAFT_513904 (A0A6A6Z9I5)

Pathway: protein ubiquitination (protein modification) in Mytilinidion resinicola.
